Starch and sucrose metabolism in Lelliottia amnigena
Subsystem of Lelliottia_amnigena_S4_bc4_testmultiplegenomes (TheMEMOLab/SalmonMicrobialGenomeAtlas_SMGA), a genome-scale metabolic model of Lelliottia amnigena. It holds 23 reactions and 23 genes.

1. 2-Deoxy-D-glucose 6-phosphate phosphohydrolase (2DOXG6PP), EC 3.1.3.68
   2-Deoxy-D-glucose 6-phosphate + Water ⇌ 2-deoxy-D-glucose + proton + hydrogenphosphate  (cytosol)
   Genes: Lelliottia_amnigena_S4_bc4__testmultiplegenomes.RAST.CDS.4137

2. 1,4-beta-D-Glucan glucohydrolase (BGLA), EC 3.2.1.21, 3.2.1.74
   cellobiose + Water → 2 D-glucose  (cytosol)
   Genes: Lelliottia_amnigena_S4_bc4__testmultiplegenomes.RAST.CDS.829 or (Lelliottia_amnigena_S4_bc4__testmultiplegenomes.RAST.CDS.1443 or Lelliottia_amnigena_S4_bc4__testmultiplegenomes.RAST.CDS.1442)

3. Maltose phosphorylase (MLTP4)
   Maltose + hydrogenphosphate ⇌ beta D-Glucose 1-phosphate + D-glucose  (cytosol)
   Genes: Lelliottia_amnigena_S4_bc4__testmultiplegenomes.RAST.CDS.2034

4. beta-fructofuranosidase (FFSD), EC 3.2.1.26
   Water + Sucrose 6-phosphate → D-Fructose + D-Glucose 6-phosphate  (cytosol)
   Genes: Lelliottia_amnigena_S4_bc4__testmultiplegenomes.RAST.CDS.17 or Lelliottia_amnigena_S4_bc4__testmultiplegenomes.RAST.CDS.16

5. alpha,alpha-trehalose-phosphate synthase (UDP-forming) (TRE6PS), EC 2.4.1.15
   D-Glucose 6-phosphate + UDPglucose → proton + alpha,alpha-Trehalose 6-phosphate + UDP  (cytosol)
   Genes: Lelliottia_amnigena_S4_bc4__testmultiplegenomes.RAST.CDS.499

6. trehalose-6-phosphate hydrolase (TRE6PH), EC 3.2.1.122, 3.2.1.93
   Water + alpha,alpha-Trehalose 6-phosphate → D-Glucose 6-phosphate + D-glucose  (cytosol)
   Genes: Lelliottia_amnigena_S4_bc4__testmultiplegenomes.RAST.CDS.2874

7. trehalose-phosphatase (TRE6PP), EC 3.1.3.12
   Water + alpha,alpha-Trehalose 6-phosphate → hydrogenphosphate + Trehalose  (cytosol)
   Genes: Lelliottia_amnigena_S4_bc4__testmultiplegenomes.RAST.CDS.500

8. Alpha, Alpha-Trehalase (TREH), EC 3.2.1.28
   Water + Trehalose → 2 D-glucose  (cytosol)
   Genes: (Lelliottia_amnigena_S4_bc4__testmultiplegenomes.RAST.CDS.2113 or Lelliottia_amnigena_S4_bc4__testmultiplegenomes.RAST.CDS.2114) or (Lelliottia_amnigena_S4_bc4__testmultiplegenomes.RAST.CDS.2113 or Lelliottia_amnigena_S4_bc4__testmultiplegenomes.RAST.CDS.370 or Lelliottia_amnigena_S4_bc4__testmultiplegenomes.RAST.CDS.2114)

9. maltose-6-phosphate hydrolase (MALT6PH)
   Water + Maltose 6-phosphate → D-Glucose 6-phosphate + D-glucose  (cytosol)
   Genes: Lelliottia_amnigena_S4_bc4__testmultiplegenomes.RAST.CDS.2407 or Lelliottia_amnigena_S4_bc4__testmultiplegenomes.RAST.CDS.1105 or Lelliottia_amnigena_S4_bc4__testmultiplegenomes.RAST.CDS.1106

10. UDPglucose Pyrophosphohydrolase (UDPGP), EC 3.6.1.45, 3.6.1.8, 3.6.1.9
   Water + UDPglucose → D-Glucose 1-phosphate + 2 proton + UMP  (cytosol)
   Genes: Lelliottia_amnigena_S4_bc4__testmultiplegenomes.RAST.CDS.3398

11. Maltodextrin phosphorylase (maltopentaose) (MLTP1), EC 2.4.1.1
   maltopentaose + hydrogenphosphate ⇌ D-Glucose 1-phosphate + Maltotetraose  (cytosol)
   Genes: Lelliottia_amnigena_S4_bc4__testmultiplegenomes.RAST.CDS.2034 or Lelliottia_amnigena_S4_bc4__testmultiplegenomes.RAST.CDS.2027

12. Maltodextrin phosphorylase (maltohexaose) (MLTP2), EC 2.4.1.1
   Maltohexaose + hydrogenphosphate ⇌ D-Glucose 1-phosphate + maltopentaose  (cytosol)
   Genes: Lelliottia_amnigena_S4_bc4__testmultiplegenomes.RAST.CDS.2034 or Lelliottia_amnigena_S4_bc4__testmultiplegenomes.RAST.CDS.2027

13. Maltodextrin phosphorylase (maltoheptaose) (MLTP3), EC 2.4.1.1
   maltoheptaose + hydrogenphosphate ⇌ D-Glucose 1-phosphate + Maltohexaose  (cytosol)
   Genes: Lelliottia_amnigena_S4_bc4__testmultiplegenomes.RAST.CDS.2027

14. Amylomaltase (maltohexaose) (AMALT4), EC 2.4.1.25
   Maltose + Maltohexaose → D-glucose + maltoheptaose  (cytosol)
   Genes: Lelliottia_amnigena_S4_bc4__testmultiplegenomes.RAST.CDS.2026

15. Maltodextrin glucosidase (maltohexaose) (MLTG4), EC 3.2.1.20
   Water + Maltohexaose → D-glucose + maltopentaose  (cytosol)
   Genes: Lelliottia_amnigena_S4_bc4__testmultiplegenomes.RAST.CDS.3297

16. Amylomaltase (maltopentaose) (AMALT3), EC 2.4.1.25
   Maltose + maltopentaose → D-glucose + Maltohexaose  (cytosol)
   Genes: Lelliottia_amnigena_S4_bc4__testmultiplegenomes.RAST.CDS.2026

17. Maltodextrin glucosidase (maltopentaose) (MLTG3), EC 3.2.1.20, 3.2.1.74
   Water + maltopentaose → D-glucose + Maltotetraose  (cytosol)
   Genes: Lelliottia_amnigena_S4_bc4__testmultiplegenomes.RAST.CDS.3297

18. Amylomaltase (maltotetraose) (AMALT2), EC 2.4.1.25
   Maltose + Maltotetraose → D-glucose + maltopentaose  (cytosol)
   Genes: Lelliottia_amnigena_S4_bc4__testmultiplegenomes.RAST.CDS.2026

19. maltodextrin phosphorylase (MLTP5)
   Maltotetraose + hydrogenphosphate → D-Glucose 1-phosphate + maltotriose  (cytosol)
   Genes: Lelliottia_amnigena_S4_bc4__testmultiplegenomes.RAST.CDS.2034 or Lelliottia_amnigena_S4_bc4__testmultiplegenomes.RAST.CDS.2027

20. Amylomaltase (maltotriose) (AMALT1), EC 2.4.1.25
   Maltose + maltotriose → D-glucose + Maltotetraose  (cytosol)
   Genes: Lelliottia_amnigena_S4_bc4__testmultiplegenomes.RAST.CDS.2026

21. Maltodextrin Glucosidase (Maltotriose) (MLTG1), EC 3.2.1.20
   Water + maltotriose → D-glucose + Maltose  (cytosol)
   Genes: Lelliottia_amnigena_S4_bc4__testmultiplegenomes.RAST.CDS.3297

22. Alpha-Glucosidase (MALT), EC 3.2.1.20
   Water + Maltose → 2 D-glucose  (cytosol)
   Genes: Lelliottia_amnigena_S4_bc4__testmultiplegenomes.RAST.CDS.3297 or (Lelliottia_amnigena_S4_bc4__testmultiplegenomes.RAST.CDS.3728 or Lelliottia_amnigena_S4_bc4__testmultiplegenomes.RAST.CDS.3727)

23. maltose O-acetyltransferase (MALTATr), EC 2.3.1.79
   Acetyl-CoA + Maltose ⇌ Acetyl-maltose + Coenzyme A  (cytosol)
   Genes: Lelliottia_amnigena_S4_bc4__testmultiplegenomes.RAST.CDS.3378